AGORA2 Bacillus simplex ERR2221243: Thiamine metabolism
Organism: Bacillus simplex ERR2221243
11 reactions and 14 genes.

reaction | equation | compartment | EC | gene rule | PMID
AHMMPS: 4-amino-5-hydroxymethyl-2-methylpyrimidine synthetase | 5-amino-1-(5-phospho-D-ribosyl)imidazole + H2O => 4-Amino-5-hydroxymethyl-2-methylpyrimidine + glycolaldehyde + 0.5 O2 + phosphate | cytosol | - | ERR2221243.contigs.RAST.CDS.1448 | -
HMPK1: hydroxymethylpyrimidine kinase (ATP) | 4-Amino-5-hydroxymethyl-2-methylpyrimidine + ATP => 4-Amino-2-methyl-5-phosphomethylpyrimidine + ADP + H+ | cytosol | 2.7.1.49 | ERR2221243.contigs.RAST.CDS.2807 | -
PMPK: phosphomethylpyrimidine kinase | 4-Amino-2-methyl-5-phosphomethylpyrimidine + ATP => 2-Methyl-4-amino-5-hydroxymethylpyrimidine diphosphate + ADP | cytosol | 2.7.4.7 | ERR2221243.contigs.RAST.CDS.2807 | -
TMPPP: thiamine-phosphate diphosphorylase | 2-Methyl-4-amino-5-hydroxymethylpyrimidine diphosphate + 4-Methyl-5-(2-phosphoethyl)-thiazole + H+ => Diphosphate + Thiamin monophosphate | cytosol | 2.5.1.3 | ERR2221243.contigs.RAST.CDS.4080 or ERR2221243.contigs.RAST.CDS.2809 | -
AMPMS2: 4-amino-2-methyl-5-phosphomethylpyrimidine synthetase | 5-amino-1-(5-phospho-D-ribosyl)imidazole + H2O + NAD+ => 4-Amino-2-methyl-5-phosphomethylpyrimidine + 2 Formate + 3 H+ + NADH | cytosol | - | - | -
GLYO: Glycine oxidase | Glycine + O2 => Hydrogen peroxide + Iminoglycine | cytosol | 1.4.3.19 | ERR2221243.contigs.RAST.CDS.4079 | -
GLYO1: Glycine oxidase | Glycine + H2O + O2 => glyoxylate + Hydrogen peroxide + Ammonium | cytosol | 1.4.3.19, 1.4.3.3 | ERR2221243.contigs.RAST.CDS.4079 | -
THZPSN: thiazole phosphate synthesis | ATP + L-cysteine + 1-deoxy-D-xylulose 5-phosphate + L-tyrosine => 4-Hydroxy-benzyl alcohol + 4-Methyl-5-(2-phosphoethyl)-thiazole + L-alanine + AMP + CO2 + H2O + H+ + Diphosphate | cytosol | - | (ERR2221243.contigs.RAST.CDS.3579 or ERR2221243.contigs.RAST.CDS.3376 or ERR2221243.contigs.RAST.CDS.4891) and unknown genes and ERR2221243.contigs.RAST.CDS.4077 and ERR2221243.contigs.RAST.CDS.4076 | -
TMDPK: Thiamin Pyrophosphokinase (Ec 2.7.6.2) | ATP + Thiamin => AMP + H+ + Thiamine diphosphate | cytosol | 2.7.6.2 | ERR2221243.contigs.RAST.CDS.2557 | -
TMN: thiaminase | H2O + Thiamin => 4-Amino-5-hydroxymethyl-2-methylpyrimidine + 4-Methyl-5-(2-hydroxyethyl)-thiazole + H+ | cytosol | 3.5.99.2 | ERR2221243.contigs.RAST.CDS.2805 or ERR2221243.contigs.RAST.CDS.4084 | -
HETZK: hydroxyethylthiazole kinase | 4-Methyl-5-(2-hydroxyethyl)-thiazole + ATP => 4-Methyl-5-(2-phosphoethyl)-thiazole + ADP + H+ | cytosol | 2.7.1.50 | ERR2221243.contigs.RAST.CDS.2808 | -

Genes: ERR2221243.contigs.RAST.CDS.1448, ERR2221243.contigs.RAST.CDS.4079, ERR2221243.contigs.RAST.CDS.2808, ERR2221243.contigs.RAST.CDS.2807, ERR2221243.contigs.RAST.CDS.3579, ERR2221243.contigs.RAST.CDS.3376, ERR2221243.contigs.RAST.CDS.4891, ERR2221243.contigs.RAST.CDS.4077, ERR2221243.contigs.RAST.CDS.4076, ERR2221243.contigs.RAST.CDS.2557, ERR2221243.contigs.RAST.CDS.2805, ERR2221243.contigs.RAST.CDS.4084, ERR2221243.contigs.RAST.CDS.4080, ERR2221243.contigs.RAST.CDS.2809